Glycerophospholipid metabolism in Petropleomorpha daqingensis

Class: Membrane lipid metabolism. Proteins placed by automatic annotation (unreviewed entries).

Member: glycerol-3-phosphate dehydrogenase [NAD(P)(+)] (EC 1.1.1.94); glycerol-3-phosphate dehydrogenase (NAD(+)) (EC 1.1.1.8). Genes: gpsA (GGQ55_000607, A0A853CB00), gpsA (GGQ55_005207, A0A853CQ87)
  sn-glycerol 3-phosphate + NAD(+) = dihydroxyacetone phosphate + NADH + H(+) [RHEA:11092]
  sn-glycerol 3-phosphate + NADP(+) = dihydroxyacetone phosphate + NADPH + H(+) [RHEA:11096]
